Pathway: Pentose and glucuronate interconversions - Leisingera sp. NJS204
KEGG pathway lej00040
Organism: Leisingera sp. NJS204 (Prokaryotes > Bacteria > Alphaproteobacteria > Leisingera)
Projected from a reference pathway through KEGG orthologs, so not all of it need apply to this organism.
Class: Metabolism > Carbohydrate metabolism

## Reactions
  UDP-glucose <=> UDP-glucuronate. UDP-glucose + H2O + 2 NAD+ <=> UDP-glucuronate + 2 NADH + 2 H+ (R00286, EC 1.1.1.22). Catalysed by UDPglucose 6-dehydrogenase: ETW24_22105.
  D-Glucose 1-phosphate => UDP-glucose. UTP + D-Glucose 1-phosphate <=> Diphosphate + UDP-glucose (R00289, EC 2.7.7.9). Catalysed by UTP--glucose-1-phosphate uridylyltransferase: galU (ETW24_19620).
  L-Gulonate <=> D-Fructuronate. L-Gulonate + NAD+ <=> D-Fructuronate + NADH + H+ (R10848, EC 1.1.1.380). Catalysed by L-gulonate 5-dehydrogenase: ETW24_02315.
  2,5-Dioxopentanoate => 2-Oxoglutarate. 2,5-Dioxopentanoate + NAD+ + H2O <=> 2-Oxoglutarate + NADH + H+ (R11768, EC 1.2.1.-). Catalysed by alpha-ketoglutaric semialdehyde dehydrogenase: ETW24_05695.
  D-Ribulose 5-phosphate <=> D-Xylulose 5-phosphate (R01529, EC 5.1.3.1). Catalysed by ribulose-phosphate 3-epimerase: ETW24_04445.
  D-Ribulose 1-phosphate <=> Glycerone phosphate + Glycolaldehyde (R12696, EC 4.1.2.17). Catalysed by L-fuculose-phosphate aldolase: ETW24_09820.
